Organism: Coffea canephora
Source: MapMan bin assignment (PLAZA 5.0)

Genes assigned to this bin (1):
- Cc02_g02580

MapMan bin: Cell wall organisation > cutin and suberin > cutin polyester biosynthesis > cutin synthase (DCR)
Identifier: 21.9.5.3
Parent bin: Cell wall organisation > cutin and suberin > cutin polyester biosynthesis
